AMP biosynthesis via de novo pathway in [Actinomadura] parvosata subsp. kistnae

Class: Purine metabolism. Proteins placed by automatic annotation (unreviewed entries).

Sub-pathway: AMP from IMP
Step 1 of 2: adenylosuccinate synthase (EC 6.3.4.4). Genes: purA (BKM31_43990, A0A1V0ABC5)
  IMP + L-aspartate + GTP = N(6)-(1,2-dicarboxyethyl)-AMP + GDP + phosphate + 2 H(+) [RHEA:15753]
Step 2 of 2: adenylosuccinate lyase (EC 4.3.2.2). Genes: BKM31_15775 (A0A1V0AJQ2)
  (2S)-2-[5-amino-1-(5-phospho-beta-D-ribosyl)imidazole-4-carboxamido]succinate = 5-amino-1-(5-phospho-beta-D-ribosyl)imidazole-4-carboxamide + fumarate [RHEA:23920]
  N(6)-(1,2-dicarboxyethyl)-AMP = fumarate + AMP [RHEA:16853]
